MapMan bin: Protein modification > phosphorylation > TKL protein kinase superfamily > protein kinase (LRR-VII)
Species: Manihot esculenta
Database: MapMan bin assignment (MapMan store resource 540)
Identifier: 18.4.1.7
Parent bin: Protein modification > phosphorylation > TKL protein kinase superfamily

Genes assigned to this bin (11):
- LOC110612896 (probable leucine-rich repeat receptor-like protein kinase At1g35710)
- LOC110609341 (probable LRR receptor-like serine/threonine-protein kinase At1g12460)
- manes.05g167100
- LOC110621700 (leucine-rich repeat receptor-like protein kinase PXC2)
- LOC110622103 (leucine-rich repeat receptor-like protein kinase PXC2)
- LOC110617001 (probable LRR receptor-like serine/threonine-protein kinase At2g24230)
- LOC110603846 (probable LRR receptor-like serine/threonine-protein kinase At4g36180)
- LOC110614993 (probable LRR receptor-like serine/threonine-protein kinase At4g36180)
- LOC110605140 (calmodulin-binding receptor kinase CaMRLK)
- manes.s017300
- LOC110619506 (phytosulfokine receptor 1)
